Propanoate metabolism - Cyclobacterium marinum
KEGG pathway cmr00640
Organism: Cyclobacterium marinum (Prokaryotes > Bacteria > Bacteroidota > Cyclobacterium)
The steps and any description are KEGG's general ones. This genome's genes are matched to them by orthology.
Class: Metabolism > Carbohydrate metabolism

## Reactions
  Propanoyl-CoA <=> Propenoyl-CoA. Propanoyl-CoA + Oxygen <=> Propenoyl-CoA + Hydrogen peroxide (R12356, EC 1.3.3.6). Catalysed by acyl-CoA oxidase: Cycma_3937.
  (Z)-But-2-ene-1,2,3-tricarboxylate <=> (2S,3R)-3-Hydroxybutane-1,2,3-tricarboxylate. (2S,3R)-3-Hydroxybutane-1,2,3-tricarboxylate <=> (Z)-But-2-ene-1,2,3-tricarboxylate + H2O (R04425, EC 4.2.1.99). Catalysed by aconitate hydratase 2 / 2-methylisocitrate dehydratase: Cycma_2493; aconitate hydratase A / 2-methylisocitrate dehydratase: Cycma_0338.
  Propanoyl-CoA <=> Propionyladenylate. Propionyladenylate + CoA <=> AMP + Propanoyl-CoA (R00926, EC 6.2.1.1). Catalysed by acetyl-CoA synthetase: Cycma_1581.
  Propionyladenylate <=> Propanoate. ATP + Propanoate <=> Diphosphate + Propionyladenylate (R01354, EC 6.2.1.1). Catalysed by acetyl-CoA synthetase: Cycma_1581.
  Enzyme N6-(dihydrolipoyl)lysine => Enzyme N6-(lipoyl)lysine. Enzyme N6-(dihydrolipoyl)lysine + NAD+ <=> Enzyme N6-(lipoyl)lysine + NADH + H+ (R07618, EC 1.8.1.4). Catalysed by dihydrolipoyl dehydrogenase: Cycma_2502, Cycma_3205.
  Propenoyl-CoA => Propanoyl-CoA. Propanoyl-CoA + NADP+ <=> Propenoyl-CoA + NADPH + H+ (R00919, EC 1.3.1.-). Catalysed by acrylyl-CoA reductase (NADPH): Cycma_2249.
  Acetyl-CoA => Malonyl-CoA. ATP + Acetyl-CoA + HCO3- <=> ADP + Orthophosphate + Malonyl-CoA (R00742, EC 6.4.1.2). Catalysed by acetyl-CoA carboxylase, biotin carboxylase subunit: Cycma_0992; acetyl-CoA carboxylase carboxyl transferase subunit alpha: Cycma_4646; acetyl-CoA carboxylase carboxyl transferase subunit beta: Cycma_2803; acetyl-CoA carboxylase biotin carboxyl carrier protein: Cycma_0991.
  Succinate <=> Succinyl-CoA. ATP + Succinate + CoA <=> ADP + Orthophosphate + Succinyl-CoA (R00405, EC 6.2.1.5). Catalysed by succinyl-CoA synthetase alpha subunit: Cycma_0013; succinyl-CoA synthetase beta subunit: Cycma_4648.
  Glycerone phosphate => Methylglyoxal. Glycerone phosphate <=> Methylglyoxal + Orthophosphate (R01016, EC 4.2.3.3). Catalysed by methylglyoxal synthase: Cycma_3719.
